MECP2 and associated Rett syndrome
Organism: Equus caballus. WikiPathways WP3584.
This pathway was inferred from Homo sapiens pathway WP3584.gpml (WP3584_r123274) with a 88.0% conversion rate.
Classified as: disease pathway; oligodendrocyte; astrocyte; microglial cell; Rett syndrome

MECP2 (methyl-CpG binding protein 2) is in many mammals an important regulator of neuronal function and development. It affects all cell types, especially neurons but also astrocytes, oligodendrocytes, and glial cells. MECP2 plays an important role in neuronal differentiation, maturation, morphology and function and influences synaptic plasticity. Mutations impairing the proper function of MECP2 are mainly associated with the Rett syndrome but may also contribute to other neurological disorders like schizophrenia, FASD (fetal alcohol syndrome), PPM-X-syndrome, autism, Prader-Will-syndrome, and Angelman-syndrome. Dependant on the cofactors MECP2 acts as an activator or repressor of transcription and micro RNA production. It affects RNA splicing and regulates chromatin structure together with HP1 and interferes in methylation of DNA (epigenetics). The expression of MECP2 itself is highly regulated by promotor elements, cis-regulatory elements, polyadenylation, promotor DNA methylation and miRNA. 
Please cite this pathways as: http://www.wikipathways.org/instance/WP3584 
Ehrhart et al. 2016 http://dx.doi.org/10.1186/s13023-016-0545-5 - the pathway version in the paper is 90609.

Proteins on this pathway have targeted assays available via the [https://assays.cancer.gov/available_assays?wp_id=WP3584 CPTAC Assay Portal]

How the pathway is wired:
- (hsa-miR-199a-3p, hsa-miR-483-5p, hsa-miR-132-5p, hsa-miR-30a-3p, hsa-miR-152-3p) -| MECP2
- MECP2 -| Glutamate
- MECP2 -> GRIA1
- MECP2 -> (APOC2, NREP, CSRP1, CDON)
- MECP2 binds YB1 (PMID 16251272, 22615490)
- MECP2 binds PRPF38A (PMID 21070191)
- MECP2 binds (DHX9, FUS, HNRNPF, TARDBP, PSIP1) (PMID 27352031)
- MECP2 -> (CNP, MBP, MAG)
- MECP2 -> HP1
- MECP2 -> HDAC1:SIN3A:MECP2 complex
- MECP2 -| TET3:TET2:TET1 complex
- MECP2 -| FOXG1 (PMID 24662006)
- MECP2 -| (hsa-miR-184, hsa-miR-29b-1-5p, hsa-miR-193a-5p, hsa-miR-137, hsa-miR-329-5p, hsa-miR-199b-5p, hsa-miR-296-5p, hsa-miR-382-3p, hsa-miR-221-5p, hsa-miR-187-5p, hsa-miR-92a-3p)
- MECP2 stimulates (hsa-miR-222-3p, hsa-miR-199a-5p, hsa-miR-130a, hsa-miR-146b-3p, hsa-miR-197-3p, hsa-miR-342-3p, hsa-miR-409-3p, hsa-miR-146a-5p, hsa-miR-221-3p, hsa-miR-122-5p)
- MECP2 -> (MTOR, [PI3K/MAPK], AKT1)
- MECP2 -| (Ak087060, Ak081227)
- MECP2 binds CREB1
- Glutamate binds GRIA1
- Glutamate binds GAD1
- Glutamate binds GRIN1
- GAD1 -> GABA
- HP1 -> DNA binding
- HDAC1:SIN3A:MECP2 complex binds (NCOR1, HB1, SMC3)
- HDAC1:SIN3A:MECP2 complex -| (MEF2C, RBFOX1)
- HDAC1:SIN3A:MECP2 complex -| BDNF
- HDAC1:SIN3A:MECP2 complex => MECP2 (catalysed by CAMK2A (itself with P))
- MECP2 stimulates BDNF
- MECP2 stimulates (SST, GAMT, OPRK1, GPRIN1)
- MECP2 binds P
- MECP2 -> Activation of transcription (stop of inhibition, res. from phosphorylated MECP2)
- TET3:TET2:TET1 complex -> [Cytosine methylation]
- (TAP1, SP1, TAF1, CEBPD, CTCF, SP3, E2F1) stimulates MECP2
- hsa-miR-130b-3p is linked to MECP2
- MYT1 -| MECP2
- (POU3F2, BCL6, REST) -| MECP2
- (POU4F1, MYT1, SP1) -> MECP2
- DLX5 stimulates GAD1
- FGF2 -> cell proliferation
- (PRPF38A, YB1) -> (FUT8, FGF2, GRIN1, FGF3, FGF4, FGF5, NF1, DLX5, GRIA1, GRIA3, GRIA4)
- (Glycine, NMDA, D-serine) binds GRIN1
- PSIP1 -> GRIA1 (influences alternative splicing, changes ratio of splice variants; PMID 27352031)
- PSIP1 -> GRIA3 (influences alternative splicing, changes ratio of splice variants; PMID 27352031)
- PSIP1 -> GRIA4 (influences alternative splicing, changes ratio of splice variants; PMID 27352031)
- HNRNPF -> MECP2
- HNRNPH1 -| MECP2
- Trofinetide stimulates IGF1R (PMID 19157421, 28522374)
- IGF1R stimulates PI3K (PMID 24662006)
- PI3K stimulates AKT1 (PMID 24662006)
- AKT1 stimulates FOXG1 (PMID 24662006)
- IGF1 -| MECP2 (PMID 24662006)
- IGF1 stimulates IGF1R (PMID 10490655)
- IGF1 stimulates FOXG1 (PMID 24662006)
- (NCOR1, HDAC1, HB1, SMC3, SIN3A, MECP2) -> Histone deacetylation
- PTEN -| PI3K (PMID 24662006)
- hsa-miR-137 -| EZH2
- EZH2 -> H3
- H3 -> DNA binding
- Ak087060 -> ARHGEF26
- ARHGEF26 -> macropinocytosis
- Ak081227 -> GABRR1 (GABRR2)
- (Dopamine, Norepinephrine, Serotonin) stimulates neuronal activity leads to increase of Ca2+
- neuronal activity leads to increase of Ca2+ stimulates CAMK2A
- CREB1:MECP2 complex -> Activation of transcription (stop of inhibition, res. from phosphorylated MECP2)
- RPS6 => RPS6 (inhibited by (MTOR, [PI3K/MAPK], AKT1))
- RPS6 binds P
- GABA binds GABRR1 (GABRR2)

Also drawn, without a connecting line: Glutamate; BDNF; UBE3A; Dopamine; FKBP5; GRID1; Norepinephrine; IGF2; Serotonin; DLX6; Melatonin; DLX5; Myoinositol; SGK1; GABA; MPP1; GAMT

Members (100): NCOR1, hsa-miR-222-3p, MYT1, POU4F1, hsa-miR-184, hsa-miR-29b-1-5p, hsa-miR-193a-5p, DLX5, MTOR, APOC2, hsa-miR-137, hsa-miR-329-5p, HDAC1, BDNF, SST, NREP, TET3, hsa-miR-199a-5p, MECP2, POU3F2, DLX6, hsa-miR-130a, SMC3, hsa-miR-199a-3p, hsa-miR-130b-3p, hsa-miR-146b-3p, hsa-miR-483-5p, MEF2C, TAP1, UBE3A, RBFOX1, CNP, TET2, SGK1, FKBP5, RPS6, hsa-miR-132-5p, EZH2, GAMT, hsa-miR-197-3p, hsa-miR-199b-5p, AKT1, MPP1, OPRK1, hsa-miR-296-5p, ARHGEF26, SIN3A, IGF2, SP1, GAD1, TAF1, HNRNPH1, hsa-miR-342-3p, CSRP1, hsa-miR-382-3p, hsa-miR-221-5p, hsa-miR-30a-3p, GRID1, hsa-miR-409-3p, CDON, CEBPD, hsa-miR-146a-5p, CAMK2A, MBP, hsa-miR-221-3p, BCL6, GABRR2, CTCF, SP3, hsa-miR-187-5p, hsa-miR-152-3p, PRPF38A, E2F1, GRIA1, REST, MAG, GPRIN1, TET1, IGF1R, hsa-miR-92a-3p, HNRNPF, hsa-miR-122-5p, YB1, CREB1, IGF1, FOXG1, PTEN, DHX9, FUS, TARDBP, PSIP1, FUT8, FGF2, GRIN1, FGF3, FGF4, FGF5, NF1, GRIA3, GRIA4

Compounds: Dopamine, GABA, Glycine, Norepinephrine, NMDA, Glutamate, Serotonin, Trofinetide, Melatonin, Myoinositol, D-serine

Linked pathways: PI3K/MAPK; Cytosine methylation
Diagram labels: Promotor elements; effects on specific cells; transcriptional and translational regulation of MECP2; regulation by miRNA (mostly posttranscriptional repression); Astrocytes; Cis-Regulatory Elements; alternative splicing; Oligodendrocytes; Trans-regulator Elements stimulate/inhibit by Polyadenylation of Mecp2; MECP2 - HDAC complex; cofactors; Microglia; DNA condensing; regulation of long noncoding RNA; MECP2 influences protein synthesis via AKT/mTOR pathway; List of genes and metabolites which are up or downregulated in Rett syndrome; regulation of miRNA; upregulated by MECP2; down regulated by MECP2
Notes on components:
- NCOR1: nuclear receptor co-repressor 1
- MYT1: myelin transcription factor 1
- MYT1: proof of Mecp2 inhibition in Oligodendrocytes
- POU4F1: POU domain, class 4, transcription factor 1
- hsa-miR-184: The effect of Mecp2 on miR-184 is discussed controversially: Nomura et al. 2008 reports an Mecp2 dependant repression of miR-184 while Liu et al. 2010 reports no effect of Mecp2 but an MBD1 dependant regulation of miR-184
- APOC2: apolipoprotein C-II
- hsa-miR-137: influences neuronal stem cell proliferation and differentiation
- BDNF: brain derived neurotrophic factor
- HB1: chromatin factor, data obtained using human cell line and mouse primary tissue
- NREP: neuronal regeneration related protein
- MECP2: methyl CpG binding protein 2
- POU3F2: POU domain, class 3, transcription factor 2
- hsa-miR-130a: Base sequence! It is unclear which mature miRNA was tested.
- SMC3: tructural maintenance of chromosomes 3
- hsa-miR-130b-3p: reported for human only
- hsa-miR-130b-3p: binding site at 3'UTR of Mecp2 reported, regulative effect unclear
- hsa-miR-483-5p: inhibition of Mecp2 expression only reported for human!
- MEF2C: myocyte enhancer factor 2C
- TAP1: transporter 1, ATP-binding cassette, sub-family B (MDR/TAP)
- NMDA: N-Methyl-D-aspartic acid
- RBFOX1: ataxin 2 binding protein 1, Rbfox1
- CNP: 2',3'-cyclic nucleotide 3' phosphodiesterase
- EZH2: histone H3 lysine 27 methyltransferase
- GAMT: guanidinoacetate methyltransferase
- OPRK1: opioid receptor, kappa 1
- ARHGEF26: Rho guanine nucleotide exchange factor (GEF) 26
- SP1: trans-acting transcription factor 1
- TAF1: TAF1 RNA polymerase II, TATA box binding protein (TBP)-associated factor
- CSRP1: cysteine and glycine-rich protein 1
- hsa-miR-30a-3p: reported for human umbilical vein endothelial cells only
- CDON: cell adhesion molecule-related/down-regulated by oncogenes
- MYT1: Myelin transcription factor 1
- CEBPD: CCAAT/enhancer binding protein (Cebpd), delta
- MBP: myelin basic protein
- BCL6: B cell leukemia/lymphoma 6
- GABRR1 (GABRR2): gamma-aminobutyric acid (GABA) C receptor, subunit rho 2
- CTCF: CCCTC-binding factor
- SP3: trans-acting transcription factor 3
- hsa-miR-187-5p: no connection between Mecp2 and miR-187 in other sources than [3]
- PRPF38A: PRP3 pre-mRNA processing factor 3 homolog (yeast)
- E2F1: E2F transcription factor 1
- GRIA1: Glutamate receptor
- REST: RE1-silencing transcription factor
- REST: Silences Mecp2 in non-neuronal tissue
- MAG: myelin-associated glycoprotein
- GPRIN1: G protein-regulated inducer of neurite outgrowth 1
- TET1: tet methylcytosine dioxygenase 1
- HNRNPF: heterogeneous nuclear ribonucleoprotein F
- YB1: data obtained with human cell line and mouse primary tissue
- YB1: Y box protein 1
- IGF1: Glutamate receptor
- FOXG1: Glutamate receptor
- DHX9: binding to MECP2 confirmed in mice
- FUS: binding to MECP2 confirmed in mice
- HNRNPF: binding to MECP2 confirmed in mice
- HNRNPF: also known as hnRNPH+F
- TARDBP: binding to MECP2 confirmed in mice
- TARDBP: also known as TDP-43
- PSIP1: binding to MECP2 confirmed in mice
- PSIP1: also known as LEDGF
- FUT8: fucosyltransferase 8
- FGF2: fibroblast growth factor 2
- GRIN1: related to FASD (fetal alcohole spectrum disorder)
- GRIN1: NMDA receptor subunit: There are 8 different variants of NR1, produced by alternative splicing of GRIN1
- FGF3: fibroblast growth factor 3
- NF1: neurofibromatosis 1
- DLX5: distal-less homeobox 5
- DLX5: controls GABA production
- GRIA1: effect of MECP2 via LEDGF/PSIP1 influenced change of splice variants proven for mice
- GRIA1: Subpart of AMPAR receptor
- GRIA3: effect of MECP2 via LEDGF/PSIP1 influenced change of splice variants proven for mice
- GRIA3: Subpart of AMPAR receptor
- GRIA4: effect of MECP2 via LEDGF/PSIP1 influenced change of splice variants proven for mice
- GRIA4: Subpart of AMPAR receptor
Literature for components:
- NCOR1: PMID 23770565
- hsa-miR-222-3p: PMID 24615633
- MYT1: PMID 16613900
- POU4F1: PMID 16613900
- hsa-miR-184: PMID 20452318, 18203756
- hsa-miR-29b-1-5p: PMID 20716963
- hsa-miR-193a-5p: PMID 24615633
- GABA: PMID 18203756
- hsa-miR-137: PMID 20368621
- hsa-miR-329-5p: PMID 20716963
- BDNF: PMID 24615633
- SST: PMID 18511691
- HB1: PMID 22615490
- hsa-miR-199a-5p: PMID 24615633
- POU3F2: PMID 24615633
- hsa-miR-130a: PMID 20716963
- hsa-miR-199a-3p: PMID 22141737
- hsa-miR-130b-3p: PMID 17573714
- hsa-miR-146b-3p: PMID 20716963
- hsa-miR-483-5p: PMID 23431031
- MEF2C: PMID 18511691
- TAP1: PMID 24615633
- RBFOX1: PMID 18511691
- CNP: PMID 22334035
- Glutamate: PMID 20392956
- RPS6: PMID 21212100
- hsa-miR-132-5p: PMID 20010955
- Ak087060: PMID 23611944
- EZH2: PMID 20368621
- GAMT: PMID 18511691
- hsa-miR-197-3p: PMID 24615633
- hsa-miR-199b-5p: PMID 20716963
- H3: PMID 20368621
- OPRK1: PMID 18511691
- hsa-miR-296-5p: PMID 20716963
- ARHGEF26: PMID 23611944
- SIN3A: PMID 24615633
- Ak081227: PMID 23611944
- SP1: PMID 18820302
- GAD1: PMID 18203756, 25458568
- TAF1: PMID 18820302
- HNRNPH1: PMID 20400852
- hsa-miR-342-3p: PMID 20716963
- hsa-miR-382-3p: PMID 20716963
- hsa-miR-221-5p: PMID 20716963
- hsa-miR-30a-3p: PMID 23960241
- hsa-miR-409-3p: PMID 20716963
- CEBPD: PMID 24615633
- hsa-miR-146a-5p: PMID 20716963
- MBP: PMID 20697302
- hsa-miR-221-3p: PMID 24615633
- BCL6: PMID 16613900
- GABRR1 (GABRR2): PMID 23611944
- CTCF: PMID 18820302
- SP3: PMID 24615633
- hsa-miR-187-5p: PMID 24615633
- hsa-miR-152-3p: PMID 22141737
- PRPF38A: PMID 21070191
- E2F1: PMID 24615633
- GRIA1: PMID 24916645
- REST: PMID 16613900
- MAG: PMID 20697302
- GPRIN1: PMID 18511691
- TET1: PMID 24069510
- hsa-miR-92a-3p: PMID 20716963
- HNRNPF: PMID 20400852
- hsa-miR-122-5p: PMID 20716963
- YB1: PMID 22615490, 16251272
- SP1: PMID 18820302, 16613900
- FUT8: PMID 24615633
- FGF2: PMID 24615633
- GRIN1: PMID 16251272
- FGF3: PMID 24615633
- FGF4: PMID 24615633
- FGF5: PMID 24615633
- NF1: PMID 21423409
- DLX5: PMID 16251272, 18203756
- GRIA1: PMID 27352031
- GRIA3: PMID 27352031
- GRIA4: PMID 27352031
References:
- Peruzzi F et al. (1999) Multiple signaling pathways of the insulin-like growth factor 1 receptor in protection from apoptosis. Mol Cell Biol. PMID 10490655
- Vora P et al. (2010) A novel transcriptional regulator of myelin gene expression: implications for neurodevelopmental disorders. Neuroreport. PMID 20697302
- Ricciardi S et al. (2011) Reduced AKT/mTOR signaling and protein synthesis dysregulation in a Rett syndrome animal model. Hum Mol Genet. PMID 21212100
- Li R et al. (2016) Misregulation of Alternative Splicing in a Mouse Model of Rett Syndrome. PLoS Genet. PMID 27352031
- Bickerdike MJ et al. (2009) NNZ-2566: a Gly-Pro-Glu analogue with neuroprotective efficacy in a rat model of acute focal stroke. J Neurol Sci. PMID 19157421
- Dag H Yasui et al. (2013) MeCP2 modulates gene expression pathways in astrocytes Mol Autism. PMID 23351786
- Long SW et al. (2011) A brain-derived MeCP2 complex supports a role for MeCP2 in RNA processing. Biosci Rep. PMID 21070191
- Urdinguio RG et al. (2010) Disrupted microRNA expression caused by Mecp2 loss in a mouse model of Rett syndrome. Epigenetics. PMID 20716963
- Chahrour M et al. (2008) MeCP2, a key contributor to neurological disease, activates and represses transcription. Science. PMID 18511691
- Gonzales ML et al. (2012) Phosphorylation of distinct sites in MeCP2 modifies cofactor associations and the dynamics of transcriptional regulation. Mol Cell Biol. PMID 22615490
- Lusardi TA et al. (2010) Ischemic preconditioning regulates expression of microRNAs and a predicted target, MeCP2, in mouse cortex. J Cereb Blood Flow Metab. PMID 20010955
- Liu C et al. (2010) Epigenetic regulation of miR-184 by MBD1 governs neural stem cell proliferation and differentiation. Cell Stem Cell. PMID 20452318
- Szulwach KE et al. (2010) Cross talk between microRNA and epigenetic regulation in adult neurogenesis. J Cell Biol. PMID 20368621
- Singh J et al. (2008) MECP2 genomic structure and function: insights from ENCODE. Nucleic Acids Res. PMID 18820302
- Guo Y et al. (2012) Chronic intermittent ethanol exposure and its removal induce a different miRNA expression pattern in primary cortical neuronal cultures. Alcohol Clin Exp Res. PMID 22141737
- Newnham CM et al. (2010) Alternative polyadenylation of MeCP2: Influence of cis-acting elements and trans-acting factors. RNA Biol. PMID 20400852
- Volkmann I et al. (2013) MicroRNA-mediated epigenetic silencing of sirtuin1 contributes to impaired angiogenic responses. Circ Res. PMID 23960241
- Chen J et al. (2014) Dysregulation of the IGF-I/PI3K/AKT/mTOR signaling pathway in autism spectrum disorders. Int J Dev Neurosci. PMID 24662006
- Smith RM et al. (2011) Synaptic signaling and aberrant RNA splicing in autism spectrum disorders. Front Synaptic Neurosci. PMID 21423409
- Mitchell AC et al. (2014) Transcriptional regulation of GAD1 GABA synthesis gene in the prefrontal cortex of subjects with schizophrenia. Schizophr Res. PMID 25458568
- Maezawa I et al. (2010) Rett syndrome microglia damage dendrites and synapses by the elevated release of glutamate. J Neurosci. PMID 20392956
- Nomura T et al. (2008) MeCP2-dependent repression of an imprinted miR-184 released by depolarization. Hum Mol Genet. PMID 18203756
- Lyst MJ et al. (2013) Rett syndrome mutations abolish the interaction of MeCP2 with the NCoR/SMRT co-repressor. Nat Neurosci. PMID 23770565
- Petazzi P et al. (2013) Dysregulation of the long non-coding RNA transcriptome in a Rett syndrome mouse model. RNA Biol. PMID 23611944
- Young JI et al. (2005) Regulation of RNA splicing by the methylation-dependent transcriptional repressor methyl-CpG binding protein 2. Proc Natl Acad Sci U S A. PMID 16251272
- Burmistrova OA et al. (2007) MicroRNA in schizophrenia: genetic and expression analysis of miR-130b (22q11). Biochemistry (Mosc). PMID 17573714
- Cartron PF et al. (2013) Identification of TET1 Partners That Control Its DNA-Demethylating Function. Genes Cancer. PMID 24069510
- Oosterholt SP et al. (2017) Population pharmacokinetics of NNZ-2566 in healthy subjects. Eur J Pharm Sci. PMID 28522374
- Liu J et al. (2006) Identification of cis-regulatory elements for MECP2 expression. Hum Mol Genet. PMID 16613900
- Livide G et al. (2015) GluD1 is a common altered player in neuronal differentiation from both MECP2-mutated and CDKL5-mutated iPS cells. Eur J Hum Genet. PMID 24916645
- Han K et al. (2013) Human-specific regulation of MeCP2 levels in fetal brains by microRNA miR-483-5p. Genes Dev. PMID 23431031
- Wu W et al. (2012) Downregulation of CNPase in a MeCP2 deficient mouse model of Rett syndrome Neurol Res. PMID 22334035
- Liyanage VR et al. (2014) Rett syndrome and MeCP2. Neuromolecular Med. PMID 24615633